1-deoxy-D-xylulose 5-phosphate biosynthesis in Desulfurella multipotens

Class: Metabolic intermediate biosynthesis. Proteins placed by automatic annotation (unreviewed entries).

Sub-pathway: 1-deoxy-D-xylulose 5-phosphate from D-glyceraldehyde 3-phosphate and pyruvate
Step 1 of 1: 1-deoxy-D-xylulose-5-phosphate synthase (EC 2.2.1.7). Genes: dxs (SAMN05660835_01050, A0A1G6MNZ5)
  D-glyceraldehyde 3-phosphate + pyruvate + H(+) = 1-deoxy-D-xylulose 5-phosphate + CO2 [RHEA:12605]
